Cyanoamino acid metabolism - Marinobacterium sp. LSUCC0821
KEGG pathway marl00460
Organism: Marinobacterium sp. LSUCC0821 (Prokaryotes > Bacteria > other Gammaproteobacteria > Marinobacterium)
Genes are placed on KEGG's reference pathway by orthology. The organism may not use every step.
Only part of this genome's gene assignments is listed here.
Class: Metabolism > Metabolism of other amino acids

Reactions:
- L-Asparagine => L-Aspartate. L-Asparagine + H2O <=> L-Aspartate + Ammonia (R00485, EC 3.5.1.1). Catalysed by L-asparaginase: HH196_09455.
- Dhurrin => (S)-4-Hydroxymandelonitrile. Dhurrin + H2O <=> (S)-4-Hydroxymandelonitrile + beta-D-Glucose (R10035, EC 3.2.1.21). Catalysed by beta-glucosidase: HH196_05080.
- Glycine <=> L-Serine. 5,10-Methylenetetrahydrofolate + Glycine + H2O <=> Tetrahydrofolate + L-Serine (R00945, EC 2.1.2.1). Catalysed by glycine hydroxymethyltransferase: HH196_10040.
- Prunasin => Mandelonitrile. Prunasin + H2O <=> Mandelonitrile + D-Glucose (R02558, EC 3.2.1.21). Catalysed by beta-glucosidase: HH196_05080.
- Amygdalin => Prunasin. Prunasin + D-Glucose <=> Amygdalin + H2O (R02985, EC 3.2.1.21). Catalysed by beta-glucosidase: HH196_05080.
- Lotaustralin => (2R)-2-Hydroxy-2-methylbutanenitrile. Lotaustralin + H2O <=> (2R)-2-Hydroxy-2-methylbutanenitrile + beta-D-Glucose (R10039, EC 3.2.1.21). Catalysed by beta-glucosidase: HH196_05080.
- Linamarin => Acetone cyanohydrin. Linamarin + H2O <=> Acetone cyanohydrin + beta-D-Glucose (R10040, EC 3.2.1.21). Catalysed by beta-glucosidase: HH196_05080.
